cyanate degradation

Organism: Zea mays CML277
Source: MaizeGDB_E2P2_CML277 E2P2 pathway table (computationally predicted pathway/genome database)

Reaction steps:
1. carbamate + 2 H+ => CO2 + ammonium (EC 4.2.1.104; RXN0-5222; spontaneous)
   follows step 3
2. CO2 + H2O <=> hydrogen carbonate + H+ (EC 4.2.1.1; RXN0-5224)
   enzyme: carbonic anhydrase, encoded by Zm00024ab038550, Zm00024ab038560, Zm00024ab085030, Zm00024ab094440, Zm00024ab102060, Zm00024ab102710, Zm00024ab161550, Zm00024ab161580, Zm00024ab179440, Zm00024ab200420, Zm00024ab322170, Zm00024ab396660
3. cyanate + hydrogen carbonate + H+ => carbamate + CO2 (EC 4.2.1.104; R524-RXN)
   no enzyme is linked to this step in the database

Genes (12): Zm00024ab038550, Zm00024ab038560, Zm00024ab085030, Zm00024ab094440, Zm00024ab102060, Zm00024ab102710, Zm00024ab161550, Zm00024ab161580, Zm00024ab179440, Zm00024ab200420, Zm00024ab322170, Zm00024ab396660

Identifier: CYANCAT-PWY
Synonyms: cyanate catabolism
Pathway class: Detoxification; Nitrogen Compound Metabolism
Evidence in the reference record: experimental

Summary (from the reference record of this pathway):
General background: The catabolic activities involved in the degradation of cyanate in plants correspond to the outlined pathway in microorganisms [PMID 12232176]. The first enzyme, catalyzing the hydratation of cyanate to form the intermediate carbamate and final products ammonia and carbon dioxide (former EC 4.3.99.1 has been changed to the present EC 4.2.1.104) has not yet been identified in Arabidopsis. The second step catalyzed by carbonic anhydrase (syn. carbonate dehydratase - EC 4.2.1.1) comprises the reversible hydration of CO2 to bicarbonate, a reaction underlying many diverse physiological processes [PMID 8673298]. About the pathway: Carbonic anhydrases (CA's) in plants are divided into three groups, α-CA, β-CA and γ-CA. Carbon anhydrases are zinc metalloenzymes representing one of the most abundant soluble proteins in leaves of higher plants. Although identified in the three domains of life: archaea, bacteria and plants, underlining their vital metabolic importance, none of the carbonic anhydrases have been characterized in plants on a biochemical basis. However, their various functions exceeding the mere detoxification of cyanate has been the late focus in research elucidating the catalytic function [PMID 12147257] and role of CA's in plant metabolism. To date eight α-CAs, six β-CAs [PMID 17407539] and three γ-CAs (plus two γ-CA like proteins) [PMID 15604675] [PMID 16407270] have been identified in Arabidopsis thaliana. The familie of β-CA, restricted to plants and other eucaryotes [PMID 8673298] has been found to be involved in maintaining the supply of CO2 for Rubisco in the chloroplast [PMID 1463847] [PMID 8029363] or as a cytosolic enzyme catalyzing bicarbonate synthesis to feed the PEP carboxylase [PMID 7520589]. Β-carbonic anhydrases are targeted toward chloroplast (βCA1, βCA5), cytosol (β-CA2, β-CA3), plasma membrane (β-CA4) and mitochondria (β-CA6). This targeting and specific induced expression of those genes indicates that β-CA's play particular roles in the various compartments, tissues and organs of plants [PMID 17407539]. The γ-CA's, including the γ-CA like proteins have been demonstrated to be part of the complex of mitochondrial complex I [PMID 15821992] forming one out of three subcomplexes, i.e. the spherical extra matrix domain [PMID 16407270].
